One subsystem of AGORA2 Salmonella bongori serovar 44 z39 , a genome-scale metabolic model of Salmonella bongori serovar 44 z39 , version 2.01: 18 reactions and 18 genes.

- L-aspartate + H2O + O2 → Hydrogen peroxide + Ammonium + Oxaloacetate in the cytosol. L-aspartate oxidase (EC 1.4.3.16), encoded by Z005_RS12535.
- L-aspartate + Fumarate → H+ + Iminoaspartate + Succinate in the cytosol. L-aspartate oxidase (EC 1.4.3.16), no gene assigned.
- Dihydroxyacetone phosphate + Iminoaspartate → 2 H2O + phosphate + quinolinate(2-) in the cytosol. quinolinate synthase (EC 4.1.99.-), encoded by Z005_RS08360.
- 2 H+ + 5-Phospho-alpha-D-ribose 1-diphosphate + quinolinate(2-) → CO2 + Nicotinate D-ribonucleotide + Diphosphate in the cytosol. Nicotinate-Nucleotide Diphosphorylase (Carboxylating) (EC 2.4.2.19), encoded by Z005_RS03660.
- ATP + H+ + Nicotinate D-ribonucleotide → Deamino-NAD+ + Diphosphate in the cytosol. Nicotinate-Nucleotide Adenylyltransferase (EC 2.7.7.1, 2.7.7.18), encoded by Z005_RS07835.
- ATP + Deamino-NAD+ + Ammonium → AMP + H+ + NAD+ + Diphosphate in the cytosol. NAD synthase (nh3) (EC 6.3.1.5, 6.3.5.1), encoded by Z005_RS13025.
- 5,6-Dimethylbenzimidazole + Nicotinate D-ribonucleotide → N1-(5-Phospho-alpha-D-ribosyl)-5,6-dimethylbenzimidazole + H+ + Nicotinate in the cytosol. Nicotinate-nucleotide dimethylbenzimidazole phosphoribosyltransferase (EC 2.4.2.21), encoded by Z005_RS17295.
- H+ + Nicotinate + 5-Phospho-alpha-D-ribose 1-diphosphate → Nicotinate D-ribonucleotide + Diphosphate in the cytosol. NAPRTase (EC 2.4.2.11), encoded by Z005_RS17635.
- H2O + Nicotinate D-ribonucleotide → Nicotinate D-ribonucleoside + phosphate in the cytosol. Nicotinate D-Ribonucleotide Phosphohydrolase (EC 3.1.3.-, 3.1.3.5), encoded by Z005_RS15020 or Z005_RS20250 or Z005_RS03130.
- H+ + Nicotinate + alpha-D-Ribose 1-phosphate ⇌ Nicotinate D-ribonucleoside + phosphate in the cytosol. nucleotide phosphatase (EC 2.4.2.1), encoded by Z005_RS02820.
- L-aspartate + O2 → Hydrogen peroxide + H+ + Iminoaspartate in the cytosol. L-aspartate oxidase (EC 1.4.3.16), encoded by Z005_RS12535.
- ATP + NAD+ → ADP + H+ + NADP+ in the cytosol. NAD Kinase (EC 2.7.1.23), encoded by Z005_RS18455.
- dTTP + NAD+ → dTDP + H+ + NADP+ in the cytosol. NAD kinase (dTTP) (EC 2.7.1.23), encoded by Z005_RS18455.
- ATP + H+ + NMN → NAD+ + Diphosphate in the cytosol. nicotinamide-nucleotide adenylyltransferase (EC 2.7.7.1, 2.7.7.18), encoded by Z005_RS02855.
- ADP + H+ + NMN → ATP + N-Ribosylnicotinamide in the cytosol. NMN phosphatase (EC 3.1.3.2), encoded by Z005_RS02855.
- phosphate + N-Ribosylnicotinamide ⇌ H+ + Nicotinamide + alpha-D-Ribose 1-phosphate in the cytosol. Purine-Nucleoside Phosphorylase (EC 2.4.2.-, 2.4.2.1), encoded by Z005_RS02820 or Z005_RS20120.
- H2O + Nicotinamide → Nicotinate + Ammonium in the cytosol. nicotinamidase (EC 3.5.1.19), encoded by Z005_RS12940.
- NAD+ + NADPH ⇌ NADH + NADP+ in the cytosol. NAD(P) transhydrogenase (B-specific) (EC 1.6.1.1), encoded by Z005_RS15090 or Z005_RS04460 or Z005_RS04465.

Genes: Z005_RS12535, Z005_RS18455, Z005_RS13025, Z005_RS17635, Z005_RS02855, Z005_RS12940, Z005_RS07835, Z005_RS17295, Z005_RS03660, Z005_RS02820, Z005_RS15020, Z005_RS20250, Z005_RS03130, Z005_RS20120, Z005_RS08360, Z005_RS15090, Z005_RS04460, Z005_RS04465

Subsystem: NAD metabolism